phytochelatins biosynthesis

Organism: Oryza barthii
Source: ObarthiiCyc enzyme list, placed on PMN pathways by enzyme name (computationally predicted pathway/genome database)

Reactions in order:
1. a phytochelatin + glutathione => a phytochelatin + glycine (EC 2.3.2.15; 2.3.2.15-RXN)
   enzyme: phytochelatin synthase, encoded by OBART01G03340, OBART01G03350, OBART05G16520, OBART04G14730, OBART06G00080

Genes (5): OBART01G03340, OBART01G03350, OBART05G16520, OBART04G14730, OBART06G00080

Identifier: PWY-6745
Synonyms: biosynthesis of heavy metal-binding ligands
Pathway class: Detoxification
Evidence in the reference record: computational

Summary (from the reference record of this pathway):
Phytochelatins are oligomers of glutathione that function as metal chelators and are vital for heavy metal detoxification by organisms [PMID 19224399]. They are widely distributed among living organisms including fungi, algae, nematodes and higher plants. Phytochelatins are formed by the action of the enzyme phytochelatin synthase [PMID 21369921]. The enzyme mechanism has been studied in detail and it appears that the substrate is glutathione molecules with blocked thiol groups. Increase in the amount of heavy metals leads to glutathione being blocked, which in turn results in increased phytochelatin synthase activity in the cells [PMID 19067014, 19017114]. In higher plants the phytochelatins are transported to the vacuoles for the sequestering of metal ions away from proteins in the cytosol.
